Exchange and demand reactions in Pseudomonas taeanensis MS 3
Subsystem of EMBL GEMs Pseudomonas taeanensis MS 3, a genome-scale metabolic model of Pseudomonas taeanensis MS 3. It holds 149 reactions.

Boundary reactions, extracellular space, both ways: D-Glucose; H2O; 1,4-alpha-D-glucan; H+; 2-Phosphoglycolate; L-Leucine; 3-Methylbutanoic acid; 4-Hydroxybenzaldehyde; L-Alanine; 4-Hydroxy-L-threonine; Chloride; L-Arabinose; Acetoacetate; Acetaldehyde; Acetate; Choline; Cis-Aconitate; Phosphate; Adenosine; Inosine; Ammonium; Adenine; L-Malate; L-Cysteine; D-Alanine; Glycine; L-Serine; L-Threonine; L-Arginine; Maltose; D Arabinose; Fe3+; L-Lysine; Ornithine; L-Aspartate; Potassium; L-Proline; Methanol; Butanol; Butyrate (n-C4:0); Benzoate; Calcium; 1,5-Diaminopentane; Choline sulfate; Citrate; Magnesium; Mn2+; Co2+; Zinc; Succinate; Cold adapted KDO(2)-lipid (A); CO2; Core oligosaccharide lipid A; Cytosine; Cu2+; Cu+; O2; L-Glutamate; Deoxyadenosine; Decanoate (n-C10:0); Dodecanoate (n-C12:0); D-Lactate; D-Serine; Phosphoethanolamine KDO(2)-lipid (A); D-Galacturonate; Hexadecanoate (n-C16:0); Hexadecenoate (n-C16:1); Octadecanoate (n-C18:0); Octadecenoate (n-C18:1); Tetradecanoate (n-C14:0); Ethanolamine; Ethanol; H2; Fe2+; Enterochelin; Fe-enterobactin; Formamide; D-Fructose; Fumarate; Sn-Glycero-3-phosphoethanolamine; Reduced glutathione; D-Glucarate; D-Glucuronate; Glycine betaine; Glycerol; Guanosine; Guanine; Hydrogen sulfide; 3-hydroxycinnamic acid; L-Histidine; 4-Hydroxyphenylacetate; 3-(3-hydroxy-phenyl)propionate; Hypoxanthine; Taurine; Isobutyrate; Isocitrate; L-Isoleucine; Indole; L-Lactate; Laminaribiose; Laminarin (n=30 repeat units, beta -1,3 glc); Maltoheptaose; L-Methionine; L Methionine S oxide; Molybdate; Methanesulfonate; M-Xylene; NMN; Nitrite; N Ribosylnicotinamide C11H15N2O5; Nitrate; Nitric oxide; Oxaloacetate; Undecaprenyl diphosphate galactose-rhamnose-mannose-abequose-acetyl; Octanoate (n-C8:0); Phenylacetic acid; Propionate (n-C3:0); Phenylpropanoate; L-Prolinylglycine; Putrescine; P-methyltoluene; Pyruvate; Sulfate; L-Tyrosine; L-Valine; Spermidine; Urea; Salmochelin-S4-Fe-III; Salmochelin-S4; D-Sorbitol; Shikimate; Sulfur; D-tartrate; Tetrathionate; Toluene; Trehalose; Thiosulfate; Tetradecenoate (n-C14:1); Uracil; Xanthine; Xanthosine; D-Xylose.

Boundary reactions, cytosol, leaves the system: 2-Octaprenyl-6-hydroxyphenol; 4-Hydroxy-benzyl alcohol; 5'-deoxyribose; Bis-molybdopterin guanine dinucleotide; Heme O; Lipoate (protein bound); Siroheme.